beta-(1,4)-mannan degradation in Saccharina latissima
Subsystem of 16bestgem Saccharina latissima FEMALE, a genome-scale metabolic model of Saccharina latissima. It holds 3 reactions and 10 genes.

- a β-(1,4)-D-mannan + H2O => 2 a β-(1,4)-mannan oligosaccharide in the cytosol. 1,4-beta-D-mannan mannanohydrolase, encoded by (S_latissima_F_contig2057_6211_1) or (S_latissima_F_contig526_13003_1).
- α-D-mannose 1-phosphate <=> D-mannopyranose 6-phosphate in the cytosol. D-Mannose 6-phosphate 1,6-phosphomutase, encoded by (S_latissima_F_contig1717_4701_1) or (S_latissima_F_contig85_16381_1).
- D-mannopyranose 6-phosphate <=> β-D-fructofuranose 6-phosphate in the cytosol. D-mannose-6-phosphate aldose-ketose-isomerase, encoded by (S_latissima_F_contig378_10731_1) or (S_latissima_F_contig564_13379_1) or (S_latissima_F_contig534_13089_1) or (S_latissima_F_contig1042_385_1) or (S_latissima_F_contig564_13377_1) or (S_latissima_F_contig564_13379_1 and S_latissima_F_contig564_13377_1 and S_latissima_F_contig1042_385_1 and S_latissima_F_contig534_13089_1) or (S_latissima_F_contig42_11440_1).

Genes: S_latissima_F_contig2057_6211_1, S_latissima_F_contig526_13003_1, S_latissima_F_contig378_10731_1, S_latissima_F_contig564_13379_1, S_latissima_F_contig534_13089_1, S_latissima_F_contig1042_385_1, S_latissima_F_contig564_13377_1, S_latissima_F_contig42_11440_1, S_latissima_F_contig1717_4701_1, S_latissima_F_contig85_16381_1